Plant reproduction > fertilization
Zea mays, MapMan bin assignment (MapMan store resource 537)

Identifier: 28.3
Parent bin: Plant reproduction
Child terms with annotated genes: Plant reproduction > fertilization > pollen tube guidance (4); Plant reproduction > fertilization > gamete membrane fusogen (HAP2) (1); Plant reproduction > fertilization > gamete fusion factor (DMP8-9) (1); Plant reproduction > fertilization > gamete adhesion factor (GEX2) (1); Plant reproduction > fertilization > gamete interaction factor (EC1) (2); Plant reproduction > fertilization > karyogamy factor (GEX1) (1)

Plant reproduction > fertilization > pollen tube guidance (4):
LOC100193407, LOC103651584, LOC542061, LOC542064

Plant reproduction > fertilization > gamete membrane fusogen (HAP2) (1):
LOC100274016

Plant reproduction > fertilization > gamete fusion factor (DMP8-9) (1):
- LOC100277972 (DUF679 domain membrane protein 7)

Plant reproduction > fertilization > gamete adhesion factor (GEX2) (1):
- LOC103647443 (protein GAMETE EXPRESSED 2)

Plant reproduction > fertilization > gamete interaction factor (EC1) (2):
- LOC103639259 (egg cell-secreted protein 1.3)
- LOC100272975 (Egg cell-secreted protein 1.4)

Plant reproduction > fertilization > karyogamy factor (GEX1) (1):
LOC100382002
